Riboflavin metabolism in Patulibacter minatonensis DSM 18081
Subsystem of EMBL GEMs Patulibacter minatonensis DSM 18081, a genome-scale metabolic model of Patulibacter minatonensis DSM 18081. It holds 3 reactions and 3 genes.
The model file names no subsystems; reactions are grouped by the subsystem or pathway that their identifiers have in BiGG, VMH, KEGG or MetaCyc, so a group may be only a fragment of its pathway.

reaction | equation | compartment | EC | gene rule | PMID
ACP1_FMN: ACP1 FMN | FMN + H2O => Phosphate + Riboflavin | cytosol | 3.1.3.2 | WP_051472092.1 | -
GTPCII: GTP cyclohydrolase II | GTP + 3 H2O => Formate + 2 H+ + Diphosphate + 2 5 Diamino 6 hydroxy 4 5 phosphoribosylamino pyrimidine | cytosol | - | WP_051471044.1 or WP_051472138.1 | -
DHPPDA: Diaminohydroxyphosphoribosylaminopyrimidine deaminase | H+ + H2O + 2 5 Diamino 6 hydroxy 4 5 phosphoribosylamino pyrimidine => 5-Amino-6-(5'-phosphoribosylamino)uracil + Ammonium | cytosol | - | - | -